Cyanoamino acid metabolism - Lactiplantibacillus plantarum JDM1
KEGG pathway lpj00460
Organism: Lactiplantibacillus plantarum JDM1 (Prokaryotes > Bacteria > Bacilli > Lactiplantibacillus)
The steps and any description are KEGG's general ones. This genome's genes are matched to them by orthology.
Class: Metabolism > Metabolism of other amino acids

Reactions:
* L-Aspartate => L-Asparagine. ATP + L-Aspartate + Ammonia <=> AMP + Diphosphate + L-Asparagine (R00483, EC 6.3.1.1). Catalysed by aspartate--ammonia ligase: asnA (JDM1_0794).
* L-Asparagine => L-Aspartate. L-Asparagine + H2O <=> L-Aspartate + Ammonia (R00485, EC 3.5.1.1). Catalysed by L-asparaginase: JDM1_2195.
* Glycine <=> L-Serine. 5,10-Methylenetetrahydrofolate + Glycine + H2O <=> Tetrahydrofolate + L-Serine (R00945, EC 2.1.2.1). Catalysed by glycine hydroxymethyltransferase: glyA (JDM1_1985).
